# Tp57577_TGAC_v2_gene31702 targets

Organism: Trifolium pratense
Source: PlantRegMap
Method: promoter motif matches that lie in conserved elements or pass the FunTFBS conservation filter

Targets with a functional binding site (FunTFBS) (171):
Tp57577_TGAC_v2_gene10060, Tp57577_TGAC_v2_gene10176, Tp57577_TGAC_v2_gene10272, Tp57577_TGAC_v2_gene10467, Tp57577_TGAC_v2_gene10639, Tp57577_TGAC_v2_gene10675, Tp57577_TGAC_v2_gene1128, Tp57577_TGAC_v2_gene11685, Tp57577_TGAC_v2_gene11696, Tp57577_TGAC_v2_gene11698, Tp57577_TGAC_v2_gene11999, Tp57577_TGAC_v2_gene12066, Tp57577_TGAC_v2_gene12126, Tp57577_TGAC_v2_gene12535, Tp57577_TGAC_v2_gene12802, Tp57577_TGAC_v2_gene12914, Tp57577_TGAC_v2_gene13091, Tp57577_TGAC_v2_gene13159, Tp57577_TGAC_v2_gene13380, Tp57577_TGAC_v2_gene1387, Tp57577_TGAC_v2_gene14228, Tp57577_TGAC_v2_gene14265, Tp57577_TGAC_v2_gene14331, Tp57577_TGAC_v2_gene14634, Tp57577_TGAC_v2_gene14732,
Tp57577_TGAC_v2_gene15153, Tp57577_TGAC_v2_gene15350, Tp57577_TGAC_v2_gene15501, Tp57577_TGAC_v2_gene15606, Tp57577_TGAC_v2_gene15665, Tp57577_TGAC_v2_gene15777, Tp57577_TGAC_v2_gene15853, Tp57577_TGAC_v2_gene15861, Tp57577_TGAC_v2_gene15871, Tp57577_TGAC_v2_gene16107, Tp57577_TGAC_v2_gene16631, Tp57577_TGAC_v2_gene16712, Tp57577_TGAC_v2_gene16735, Tp57577_TGAC_v2_gene16878, Tp57577_TGAC_v2_gene17232, Tp57577_TGAC_v2_gene17331, Tp57577_TGAC_v2_gene17424, Tp57577_TGAC_v2_gene17534, Tp57577_TGAC_v2_gene17782, Tp57577_TGAC_v2_gene17997, Tp57577_TGAC_v2_gene18591, Tp57577_TGAC_v2_gene19036, Tp57577_TGAC_v2_gene19184, Tp57577_TGAC_v2_gene19427, Tp57577_TGAC_v2_gene19440,
Tp57577_TGAC_v2_gene19579, Tp57577_TGAC_v2_gene19596, Tp57577_TGAC_v2_gene19616, Tp57577_TGAC_v2_gene19788, Tp57577_TGAC_v2_gene19930, Tp57577_TGAC_v2_gene20093, Tp57577_TGAC_v2_gene20291, Tp57577_TGAC_v2_gene20609, Tp57577_TGAC_v2_gene2061, Tp57577_TGAC_v2_gene21253, Tp57577_TGAC_v2_gene21283, Tp57577_TGAC_v2_gene21289, Tp57577_TGAC_v2_gene21437, Tp57577_TGAC_v2_gene22435, Tp57577_TGAC_v2_gene22651, Tp57577_TGAC_v2_gene22987, Tp57577_TGAC_v2_gene23088, Tp57577_TGAC_v2_gene23200, Tp57577_TGAC_v2_gene2321, Tp57577_TGAC_v2_gene23255, Tp57577_TGAC_v2_gene2360, Tp57577_TGAC_v2_gene23656, Tp57577_TGAC_v2_gene2429, Tp57577_TGAC_v2_gene24763, Tp57577_TGAC_v2_gene24877,
Tp57577_TGAC_v2_gene2512, Tp57577_TGAC_v2_gene25264, Tp57577_TGAC_v2_gene25292, Tp57577_TGAC_v2_gene25307, Tp57577_TGAC_v2_gene25332, Tp57577_TGAC_v2_gene25598, Tp57577_TGAC_v2_gene25725, Tp57577_TGAC_v2_gene2587, Tp57577_TGAC_v2_gene26284, Tp57577_TGAC_v2_gene26398, Tp57577_TGAC_v2_gene26423, Tp57577_TGAC_v2_gene26632, Tp57577_TGAC_v2_gene27116, Tp57577_TGAC_v2_gene27199, Tp57577_TGAC_v2_gene2745, Tp57577_TGAC_v2_gene27480, Tp57577_TGAC_v2_gene2769, Tp57577_TGAC_v2_gene27868, Tp57577_TGAC_v2_gene28129, Tp57577_TGAC_v2_gene28209, Tp57577_TGAC_v2_gene2846, Tp57577_TGAC_v2_gene28745, Tp57577_TGAC_v2_gene29036, Tp57577_TGAC_v2_gene2969, Tp57577_TGAC_v2_gene29839,
Tp57577_TGAC_v2_gene29931, Tp57577_TGAC_v2_gene30251, Tp57577_TGAC_v2_gene30316, Tp57577_TGAC_v2_gene30407, Tp57577_TGAC_v2_gene30576, Tp57577_TGAC_v2_gene30603, Tp57577_TGAC_v2_gene30914, Tp57577_TGAC_v2_gene31099, Tp57577_TGAC_v2_gene31356, Tp57577_TGAC_v2_gene31948, Tp57577_TGAC_v2_gene32083, Tp57577_TGAC_v2_gene32120, Tp57577_TGAC_v2_gene32135, Tp57577_TGAC_v2_gene32693, Tp57577_TGAC_v2_gene32917, Tp57577_TGAC_v2_gene32931, Tp57577_TGAC_v2_gene33132, Tp57577_TGAC_v2_gene33165, Tp57577_TGAC_v2_gene33229, Tp57577_TGAC_v2_gene33365, Tp57577_TGAC_v2_gene33370, Tp57577_TGAC_v2_gene33624, Tp57577_TGAC_v2_gene33819, Tp57577_TGAC_v2_gene34663, Tp57577_TGAC_v2_gene34688,
Tp57577_TGAC_v2_gene35224, Tp57577_TGAC_v2_gene35291, Tp57577_TGAC_v2_gene35347, Tp57577_TGAC_v2_gene35457, Tp57577_TGAC_v2_gene35517, Tp57577_TGAC_v2_gene35714, Tp57577_TGAC_v2_gene35730, Tp57577_TGAC_v2_gene35943, Tp57577_TGAC_v2_gene36664, Tp57577_TGAC_v2_gene36738, Tp57577_TGAC_v2_gene36898, Tp57577_TGAC_v2_gene37160, Tp57577_TGAC_v2_gene37460, Tp57577_TGAC_v2_gene37577, Tp57577_TGAC_v2_gene37752, Tp57577_TGAC_v2_gene37780, Tp57577_TGAC_v2_gene37977, Tp57577_TGAC_v2_gene38379, Tp57577_TGAC_v2_gene38765, Tp57577_TGAC_v2_gene39238, Tp57577_TGAC_v2_gene4602, Tp57577_TGAC_v2_gene4632, Tp57577_TGAC_v2_gene5055, Tp57577_TGAC_v2_gene5239, Tp57577_TGAC_v2_gene5369,
Tp57577_TGAC_v2_gene5399, Tp57577_TGAC_v2_gene5438, Tp57577_TGAC_v2_gene5555, Tp57577_TGAC_v2_gene5652, Tp57577_TGAC_v2_gene5764, Tp57577_TGAC_v2_gene5791, Tp57577_TGAC_v2_gene5892, Tp57577_TGAC_v2_gene6208, Tp57577_TGAC_v2_gene6598, Tp57577_TGAC_v2_gene6662, Tp57577_TGAC_v2_gene7545, Tp57577_TGAC_v2_gene7627, Tp57577_TGAC_v2_gene8126, Tp57577_TGAC_v2_gene8161, Tp57577_TGAC_v2_gene8217, Tp57577_TGAC_v2_gene8241, Tp57577_TGAC_v2_gene8527, Tp57577_TGAC_v2_gene8621, Tp57577_TGAC_v2_gene8626, Tp57577_TGAC_v2_gene9046, Tp57577_TGAC_v2_gene9286

Targets with a motif in a conserved element (706):
Tp57577_TGAC_v2_gene10027 Tp57577_TGAC_v2_gene10073 Tp57577_TGAC_v2_gene10079 Tp57577_TGAC_v2_gene1012 Tp57577_TGAC_v2_gene1018 Tp57577_TGAC_v2_gene10242 Tp57577_TGAC_v2_gene10345 Tp57577_TGAC_v2_gene10369 Tp57577_TGAC_v2_gene10487 Tp57577_TGAC_v2_gene10547 Tp57577_TGAC_v2_gene10567 Tp57577_TGAC_v2_gene10594 Tp57577_TGAC_v2_gene10631 Tp57577_TGAC_v2_gene10702 Tp57577_TGAC_v2_gene10722 Tp57577_TGAC_v2_gene1109 Tp57577_TGAC_v2_gene11206 Tp57577_TGAC_v2_gene11253 Tp57577_TGAC_v2_gene11547 Tp57577_TGAC_v2_gene11593 Tp57577_TGAC_v2_gene11600 Tp57577_TGAC_v2_gene11610 Tp57577_TGAC_v2_gene11676 Tp57577_TGAC_v2_gene11688 Tp57577_TGAC_v2_gene11703
Tp57577_TGAC_v2_gene11726 Tp57577_TGAC_v2_gene11737 Tp57577_TGAC_v2_gene11747 Tp57577_TGAC_v2_gene11806 Tp57577_TGAC_v2_gene11822 Tp57577_TGAC_v2_gene11839 Tp57577_TGAC_v2_gene11869 Tp57577_TGAC_v2_gene11878 Tp57577_TGAC_v2_gene11904 Tp57577_TGAC_v2_gene11942 Tp57577_TGAC_v2_gene11943 Tp57577_TGAC_v2_gene11946 Tp57577_TGAC_v2_gene12010 Tp57577_TGAC_v2_gene12045 Tp57577_TGAC_v2_gene12110 Tp57577_TGAC_v2_gene12224 Tp57577_TGAC_v2_gene12227 Tp57577_TGAC_v2_gene12300 Tp57577_TGAC_v2_gene12335 Tp57577_TGAC_v2_gene12412 Tp57577_TGAC_v2_gene12463 Tp57577_TGAC_v2_gene12465 Tp57577_TGAC_v2_gene12506 Tp57577_TGAC_v2_gene1251 Tp57577_TGAC_v2_gene12580
Tp57577_TGAC_v2_gene12587 Tp57577_TGAC_v2_gene12602 Tp57577_TGAC_v2_gene12623 Tp57577_TGAC_v2_gene12646 Tp57577_TGAC_v2_gene12670 Tp57577_TGAC_v2_gene12700 Tp57577_TGAC_v2_gene12702 Tp57577_TGAC_v2_gene12765 Tp57577_TGAC_v2_gene12787 Tp57577_TGAC_v2_gene1285 Tp57577_TGAC_v2_gene1286 Tp57577_TGAC_v2_gene12907 Tp57577_TGAC_v2_gene12921 Tp57577_TGAC_v2_gene12932 Tp57577_TGAC_v2_gene12979 Tp57577_TGAC_v2_gene13053 Tp57577_TGAC_v2_gene13092 Tp57577_TGAC_v2_gene13101 Tp57577_TGAC_v2_gene13102 Tp57577_TGAC_v2_gene13168 Tp57577_TGAC_v2_gene13219 Tp57577_TGAC_v2_gene13332 Tp57577_TGAC_v2_gene13345 Tp57577_TGAC_v2_gene13448 Tp57577_TGAC_v2_gene1350
Tp57577_TGAC_v2_gene13558 Tp57577_TGAC_v2_gene13562 Tp57577_TGAC_v2_gene13630 Tp57577_TGAC_v2_gene13715 Tp57577_TGAC_v2_gene13766 Tp57577_TGAC_v2_gene13795 Tp57577_TGAC_v2_gene13829 Tp57577_TGAC_v2_gene13856 Tp57577_TGAC_v2_gene13871 Tp57577_TGAC_v2_gene13886 Tp57577_TGAC_v2_gene13974 Tp57577_TGAC_v2_gene1404 Tp57577_TGAC_v2_gene14192 Tp57577_TGAC_v2_gene14227 Tp57577_TGAC_v2_gene1426 Tp57577_TGAC_v2_gene14418 Tp57577_TGAC_v2_gene14450 Tp57577_TGAC_v2_gene14488 Tp57577_TGAC_v2_gene14507 Tp57577_TGAC_v2_gene14582 Tp57577_TGAC_v2_gene14585 Tp57577_TGAC_v2_gene1461 Tp57577_TGAC_v2_gene14619 Tp57577_TGAC_v2_gene14622 Tp57577_TGAC_v2_gene14656
Tp57577_TGAC_v2_gene1473 Tp57577_TGAC_v2_gene1481 Tp57577_TGAC_v2_gene14875 Tp57577_TGAC_v2_gene1490 Tp57577_TGAC_v2_gene14910 Tp57577_TGAC_v2_gene14912 Tp57577_TGAC_v2_gene14950 Tp57577_TGAC_v2_gene14962 Tp57577_TGAC_v2_gene15093 Tp57577_TGAC_v2_gene15108 Tp57577_TGAC_v2_gene1516 Tp57577_TGAC_v2_gene15317 Tp57577_TGAC_v2_gene15439 Tp57577_TGAC_v2_gene15495 Tp57577_TGAC_v2_gene1550 Tp57577_TGAC_v2_gene1551 Tp57577_TGAC_v2_gene15523 Tp57577_TGAC_v2_gene15528 Tp57577_TGAC_v2_gene15534 Tp57577_TGAC_v2_gene15544 Tp57577_TGAC_v2_gene15558 Tp57577_TGAC_v2_gene15629 Tp57577_TGAC_v2_gene15632 Tp57577_TGAC_v2_gene15660 Tp57577_TGAC_v2_gene15690
Tp57577_TGAC_v2_gene15729 Tp57577_TGAC_v2_gene15753 Tp57577_TGAC_v2_gene15765 Tp57577_TGAC_v2_gene15769 Tp57577_TGAC_v2_gene1584 Tp57577_TGAC_v2_gene15846 Tp57577_TGAC_v2_gene15897 Tp57577_TGAC_v2_gene15915 Tp57577_TGAC_v2_gene16052 Tp57577_TGAC_v2_gene16166 Tp57577_TGAC_v2_gene16267 Tp57577_TGAC_v2_gene16334 Tp57577_TGAC_v2_gene16421 Tp57577_TGAC_v2_gene16451 Tp57577_TGAC_v2_gene1651 Tp57577_TGAC_v2_gene16589 Tp57577_TGAC_v2_gene16750 Tp57577_TGAC_v2_gene16769 Tp57577_TGAC_v2_gene16839 Tp57577_TGAC_v2_gene16846 Tp57577_TGAC_v2_gene16858 Tp57577_TGAC_v2_gene16918 Tp57577_TGAC_v2_gene1693 Tp57577_TGAC_v2_gene16940 Tp57577_TGAC_v2_gene16944
Tp57577_TGAC_v2_gene17025 Tp57577_TGAC_v2_gene17028 Tp57577_TGAC_v2_gene17034 Tp57577_TGAC_v2_gene17045 Tp57577_TGAC_v2_gene17161 Tp57577_TGAC_v2_gene17166 Tp57577_TGAC_v2_gene1727 Tp57577_TGAC_v2_gene17279 Tp57577_TGAC_v2_gene17286 Tp57577_TGAC_v2_gene17287 Tp57577_TGAC_v2_gene17382 Tp57577_TGAC_v2_gene17451 Tp57577_TGAC_v2_gene17454 Tp57577_TGAC_v2_gene17535 Tp57577_TGAC_v2_gene17552 Tp57577_TGAC_v2_gene17586 Tp57577_TGAC_v2_gene17603 Tp57577_TGAC_v2_gene17656 Tp57577_TGAC_v2_gene17699 Tp57577_TGAC_v2_gene17850 Tp57577_TGAC_v2_gene17888 Tp57577_TGAC_v2_gene17900 Tp57577_TGAC_v2_gene17906 Tp57577_TGAC_v2_gene17937 Tp57577_TGAC_v2_gene17964
Tp57577_TGAC_v2_gene18029 Tp57577_TGAC_v2_gene18071 Tp57577_TGAC_v2_gene18147 Tp57577_TGAC_v2_gene18181 Tp57577_TGAC_v2_gene18185 Tp57577_TGAC_v2_gene1829 Tp57577_TGAC_v2_gene18326 Tp57577_TGAC_v2_gene18380 Tp57577_TGAC_v2_gene18647 Tp57577_TGAC_v2_gene18695 Tp57577_TGAC_v2_gene18711 Tp57577_TGAC_v2_gene18724 Tp57577_TGAC_v2_gene18731 Tp57577_TGAC_v2_gene18736 Tp57577_TGAC_v2_gene19003 Tp57577_TGAC_v2_gene1901 Tp57577_TGAC_v2_gene19093 Tp57577_TGAC_v2_gene19094 Tp57577_TGAC_v2_gene19200 Tp57577_TGAC_v2_gene19218 Tp57577_TGAC_v2_gene19259 Tp57577_TGAC_v2_gene19278 Tp57577_TGAC_v2_gene19279 Tp57577_TGAC_v2_gene19321 Tp57577_TGAC_v2_gene19333
Tp57577_TGAC_v2_gene19349 Tp57577_TGAC_v2_gene19353 Tp57577_TGAC_v2_gene19428 Tp57577_TGAC_v2_gene1943 Tp57577_TGAC_v2_gene19439 Tp57577_TGAC_v2_gene19564 Tp57577_TGAC_v2_gene19592 Tp57577_TGAC_v2_gene19598 Tp57577_TGAC_v2_gene19660 Tp57577_TGAC_v2_gene19709 Tp57577_TGAC_v2_gene1977 Tp57577_TGAC_v2_gene19786 Tp57577_TGAC_v2_gene19845 Tp57577_TGAC_v2_gene20001 Tp57577_TGAC_v2_gene20065 Tp57577_TGAC_v2_gene20221 Tp57577_TGAC_v2_gene20243 Tp57577_TGAC_v2_gene20292 Tp57577_TGAC_v2_gene20298 Tp57577_TGAC_v2_gene2044 Tp57577_TGAC_v2_gene2063 Tp57577_TGAC_v2_gene2076 Tp57577_TGAC_v2_gene20775 Tp57577_TGAC_v2_gene20986 Tp57577_TGAC_v2_gene21109
Tp57577_TGAC_v2_gene21161 Tp57577_TGAC_v2_gene21327 Tp57577_TGAC_v2_gene21382 Tp57577_TGAC_v2_gene21390 Tp57577_TGAC_v2_gene21457 Tp57577_TGAC_v2_gene21458 Tp57577_TGAC_v2_gene21574 Tp57577_TGAC_v2_gene21599 Tp57577_TGAC_v2_gene21601 Tp57577_TGAC_v2_gene2161 Tp57577_TGAC_v2_gene21611 Tp57577_TGAC_v2_gene21619 Tp57577_TGAC_v2_gene21684 Tp57577_TGAC_v2_gene21704 Tp57577_TGAC_v2_gene21849 Tp57577_TGAC_v2_gene2218 Tp57577_TGAC_v2_gene22300 Tp57577_TGAC_v2_gene22343 Tp57577_TGAC_v2_gene22367 Tp57577_TGAC_v2_gene22408 Tp57577_TGAC_v2_gene22580 Tp57577_TGAC_v2_gene22743 Tp57577_TGAC_v2_gene22746 Tp57577_TGAC_v2_gene22748 Tp57577_TGAC_v2_gene2281
Tp57577_TGAC_v2_gene22816 Tp57577_TGAC_v2_gene2282 Tp57577_TGAC_v2_gene22835 Tp57577_TGAC_v2_gene22906 Tp57577_TGAC_v2_gene22957 Tp57577_TGAC_v2_gene23114 Tp57577_TGAC_v2_gene2313 Tp57577_TGAC_v2_gene23201 Tp57577_TGAC_v2_gene23202 Tp57577_TGAC_v2_gene23293 Tp57577_TGAC_v2_gene23306 Tp57577_TGAC_v2_gene23322 Tp57577_TGAC_v2_gene23339 Tp57577_TGAC_v2_gene2341 Tp57577_TGAC_v2_gene23426 Tp57577_TGAC_v2_gene23488 Tp57577_TGAC_v2_gene23525 Tp57577_TGAC_v2_gene23528 Tp57577_TGAC_v2_gene23576 Tp57577_TGAC_v2_gene23585 Tp57577_TGAC_v2_gene23643 Tp57577_TGAC_v2_gene23645 Tp57577_TGAC_v2_gene23731 Tp57577_TGAC_v2_gene23746 Tp57577_TGAC_v2_gene23845
Tp57577_TGAC_v2_gene23918 Tp57577_TGAC_v2_gene23976 Tp57577_TGAC_v2_gene24061 Tp57577_TGAC_v2_gene24075 Tp57577_TGAC_v2_gene2409 Tp57577_TGAC_v2_gene24137 Tp57577_TGAC_v2_gene24189 Tp57577_TGAC_v2_gene24197 Tp57577_TGAC_v2_gene24216 Tp57577_TGAC_v2_gene24219 Tp57577_TGAC_v2_gene24261 Tp57577_TGAC_v2_gene24310 Tp57577_TGAC_v2_gene24347 Tp57577_TGAC_v2_gene24350 Tp57577_TGAC_v2_gene24358 Tp57577_TGAC_v2_gene24368 Tp57577_TGAC_v2_gene24413 Tp57577_TGAC_v2_gene24453 Tp57577_TGAC_v2_gene24472 Tp57577_TGAC_v2_gene24520 Tp57577_TGAC_v2_gene24613 Tp57577_TGAC_v2_gene24647 Tp57577_TGAC_v2_gene24670 Tp57577_TGAC_v2_gene2469 Tp57577_TGAC_v2_gene2472
Tp57577_TGAC_v2_gene2494 Tp57577_TGAC_v2_gene25089 Tp57577_TGAC_v2_gene25131 Tp57577_TGAC_v2_gene25133 Tp57577_TGAC_v2_gene25321 Tp57577_TGAC_v2_gene25404 Tp57577_TGAC_v2_gene25493 Tp57577_TGAC_v2_gene25503 Tp57577_TGAC_v2_gene25512 Tp57577_TGAC_v2_gene25528 Tp57577_TGAC_v2_gene25575 Tp57577_TGAC_v2_gene25619 Tp57577_TGAC_v2_gene25685 Tp57577_TGAC_v2_gene25702 Tp57577_TGAC_v2_gene25771 Tp57577_TGAC_v2_gene25849 Tp57577_TGAC_v2_gene25857 Tp57577_TGAC_v2_gene25861 Tp57577_TGAC_v2_gene25865 Tp57577_TGAC_v2_gene26112 Tp57577_TGAC_v2_gene26161 Tp57577_TGAC_v2_gene26173 Tp57577_TGAC_v2_gene26203 Tp57577_TGAC_v2_gene26222 Tp57577_TGAC_v2_gene26265
Tp57577_TGAC_v2_gene26276 Tp57577_TGAC_v2_gene26279 Tp57577_TGAC_v2_gene26295 Tp57577_TGAC_v2_gene26309 Tp57577_TGAC_v2_gene26329 Tp57577_TGAC_v2_gene26335 Tp57577_TGAC_v2_gene26362 Tp57577_TGAC_v2_gene26417 Tp57577_TGAC_v2_gene26455 Tp57577_TGAC_v2_gene26470 Tp57577_TGAC_v2_gene26481 Tp57577_TGAC_v2_gene2653 Tp57577_TGAC_v2_gene26647 Tp57577_TGAC_v2_gene26653 Tp57577_TGAC_v2_gene26675 Tp57577_TGAC_v2_gene26752 Tp57577_TGAC_v2_gene26832 Tp57577_TGAC_v2_gene26928 Tp57577_TGAC_v2_gene26953 Tp57577_TGAC_v2_gene2696 Tp57577_TGAC_v2_gene26994 Tp57577_TGAC_v2_gene27096 Tp57577_TGAC_v2_gene27249 Tp57577_TGAC_v2_gene27251 Tp57577_TGAC_v2_gene27375
Tp57577_TGAC_v2_gene27415 Tp57577_TGAC_v2_gene27763 Tp57577_TGAC_v2_gene27849 Tp57577_TGAC_v2_gene27866 Tp57577_TGAC_v2_gene27945 Tp57577_TGAC_v2_gene27974 Tp57577_TGAC_v2_gene27975 Tp57577_TGAC_v2_gene2804 Tp57577_TGAC_v2_gene28075 Tp57577_TGAC_v2_gene2812 Tp57577_TGAC_v2_gene2814 Tp57577_TGAC_v2_gene28155 Tp57577_TGAC_v2_gene28194 Tp57577_TGAC_v2_gene28202 Tp57577_TGAC_v2_gene28243 Tp57577_TGAC_v2_gene28298 Tp57577_TGAC_v2_gene2833 Tp57577_TGAC_v2_gene28354 Tp57577_TGAC_v2_gene28415 Tp57577_TGAC_v2_gene28417 Tp57577_TGAC_v2_gene28488 Tp57577_TGAC_v2_gene28498 Tp57577_TGAC_v2_gene2853 Tp57577_TGAC_v2_gene28571 Tp57577_TGAC_v2_gene28586
Tp57577_TGAC_v2_gene28705 Tp57577_TGAC_v2_gene28792 Tp57577_TGAC_v2_gene28847 Tp57577_TGAC_v2_gene28851 Tp57577_TGAC_v2_gene28921 Tp57577_TGAC_v2_gene28930 Tp57577_TGAC_v2_gene29021 Tp57577_TGAC_v2_gene29094 Tp57577_TGAC_v2_gene29346 Tp57577_TGAC_v2_gene29448 Tp57577_TGAC_v2_gene29449 Tp57577_TGAC_v2_gene29643 Tp57577_TGAC_v2_gene29692 Tp57577_TGAC_v2_gene29751 Tp57577_TGAC_v2_gene29761 Tp57577_TGAC_v2_gene29764 Tp57577_TGAC_v2_gene29795 Tp57577_TGAC_v2_gene30016 Tp57577_TGAC_v2_gene30046 Tp57577_TGAC_v2_gene30048 Tp57577_TGAC_v2_gene30049 Tp57577_TGAC_v2_gene30109 Tp57577_TGAC_v2_gene30168 Tp57577_TGAC_v2_gene30172 Tp57577_TGAC_v2_gene30184
Tp57577_TGAC_v2_gene30195 Tp57577_TGAC_v2_gene30198 Tp57577_TGAC_v2_gene30292 Tp57577_TGAC_v2_gene30345 Tp57577_TGAC_v2_gene30411 Tp57577_TGAC_v2_gene30492 Tp57577_TGAC_v2_gene30536 Tp57577_TGAC_v2_gene30602 Tp57577_TGAC_v2_gene30608 Tp57577_TGAC_v2_gene30648 Tp57577_TGAC_v2_gene30662 Tp57577_TGAC_v2_gene30664 Tp57577_TGAC_v2_gene30698 Tp57577_TGAC_v2_gene30703 Tp57577_TGAC_v2_gene30946 Tp57577_TGAC_v2_gene30948 Tp57577_TGAC_v2_gene31022 Tp57577_TGAC_v2_gene31126 Tp57577_TGAC_v2_gene3113 Tp57577_TGAC_v2_gene31253 Tp57577_TGAC_v2_gene31283 Tp57577_TGAC_v2_gene31291 Tp57577_TGAC_v2_gene31293 Tp57577_TGAC_v2_gene31346 Tp57577_TGAC_v2_gene31448
Tp57577_TGAC_v2_gene31531 Tp57577_TGAC_v2_gene3155 Tp57577_TGAC_v2_gene31619 Tp57577_TGAC_v2_gene31657 Tp57577_TGAC_v2_gene31707 Tp57577_TGAC_v2_gene31745 Tp57577_TGAC_v2_gene31759 Tp57577_TGAC_v2_gene31805 Tp57577_TGAC_v2_gene31929 Tp57577_TGAC_v2_gene31934 Tp57577_TGAC_v2_gene31960 Tp57577_TGAC_v2_gene31969 Tp57577_TGAC_v2_gene3216 Tp57577_TGAC_v2_gene32174 Tp57577_TGAC_v2_gene32231 Tp57577_TGAC_v2_gene32285 Tp57577_TGAC_v2_gene32286 Tp57577_TGAC_v2_gene32427 Tp57577_TGAC_v2_gene32505 Tp57577_TGAC_v2_gene32617 Tp57577_TGAC_v2_gene32703 Tp57577_TGAC_v2_gene32705 Tp57577_TGAC_v2_gene32716 Tp57577_TGAC_v2_gene32757 Tp57577_TGAC_v2_gene32945
Tp57577_TGAC_v2_gene3300 Tp57577_TGAC_v2_gene3314 Tp57577_TGAC_v2_gene33149 Tp57577_TGAC_v2_gene33245 Tp57577_TGAC_v2_gene33262 Tp57577_TGAC_v2_gene33334 Tp57577_TGAC_v2_gene33360 Tp57577_TGAC_v2_gene33379 Tp57577_TGAC_v2_gene33381 Tp57577_TGAC_v2_gene33390 Tp57577_TGAC_v2_gene33423 Tp57577_TGAC_v2_gene33465 Tp57577_TGAC_v2_gene3347 Tp57577_TGAC_v2_gene3355 Tp57577_TGAC_v2_gene33586 Tp57577_TGAC_v2_gene33615 Tp57577_TGAC_v2_gene33657 Tp57577_TGAC_v2_gene33675 Tp57577_TGAC_v2_gene33678 Tp57577_TGAC_v2_gene33818 Tp57577_TGAC_v2_gene33826 Tp57577_TGAC_v2_gene33847 Tp57577_TGAC_v2_gene33935 Tp57577_TGAC_v2_gene33981 Tp57577_TGAC_v2_gene33983
Tp57577_TGAC_v2_gene34045 Tp57577_TGAC_v2_gene3420 Tp57577_TGAC_v2_gene34252 Tp57577_TGAC_v2_gene34256 Tp57577_TGAC_v2_gene34298 Tp57577_TGAC_v2_gene34514 Tp57577_TGAC_v2_gene34567 Tp57577_TGAC_v2_gene34680 Tp57577_TGAC_v2_gene34714 Tp57577_TGAC_v2_gene34732 Tp57577_TGAC_v2_gene3475 Tp57577_TGAC_v2_gene34751 Tp57577_TGAC_v2_gene34755 Tp57577_TGAC_v2_gene34801 Tp57577_TGAC_v2_gene34892 Tp57577_TGAC_v2_gene34913 Tp57577_TGAC_v2_gene34977 Tp57577_TGAC_v2_gene34982 Tp57577_TGAC_v2_gene35162 Tp57577_TGAC_v2_gene35548 Tp57577_TGAC_v2_gene35553 Tp57577_TGAC_v2_gene35600 Tp57577_TGAC_v2_gene35631 Tp57577_TGAC_v2_gene35865 Tp57577_TGAC_v2_gene3608
Tp57577_TGAC_v2_gene3628 Tp57577_TGAC_v2_gene3631 Tp57577_TGAC_v2_gene36527 Tp57577_TGAC_v2_gene36635 Tp57577_TGAC_v2_gene36666 Tp57577_TGAC_v2_gene36675 Tp57577_TGAC_v2_gene36696 Tp57577_TGAC_v2_gene36712 Tp57577_TGAC_v2_gene36776 Tp57577_TGAC_v2_gene36901 Tp57577_TGAC_v2_gene36913 Tp57577_TGAC_v2_gene3693 Tp57577_TGAC_v2_gene36954 Tp57577_TGAC_v2_gene36967 Tp57577_TGAC_v2_gene36993 Tp57577_TGAC_v2_gene37024 Tp57577_TGAC_v2_gene37045 Tp57577_TGAC_v2_gene37051 Tp57577_TGAC_v2_gene3712 Tp57577_TGAC_v2_gene37130 Tp57577_TGAC_v2_gene37153 Tp57577_TGAC_v2_gene37168 Tp57577_TGAC_v2_gene37204 Tp57577_TGAC_v2_gene37293 Tp57577_TGAC_v2_gene37332
Tp57577_TGAC_v2_gene37392 Tp57577_TGAC_v2_gene3740 Tp57577_TGAC_v2_gene37415 Tp57577_TGAC_v2_gene37422 Tp57577_TGAC_v2_gene37453 Tp57577_TGAC_v2_gene37457 Tp57577_TGAC_v2_gene37517 Tp57577_TGAC_v2_gene37578 Tp57577_TGAC_v2_gene37615 Tp57577_TGAC_v2_gene37623 Tp57577_TGAC_v2_gene37676 Tp57577_TGAC_v2_gene37726 Tp57577_TGAC_v2_gene37755 Tp57577_TGAC_v2_gene37765 Tp57577_TGAC_v2_gene37769 Tp57577_TGAC_v2_gene37788 Tp57577_TGAC_v2_gene37838 Tp57577_TGAC_v2_gene37843 Tp57577_TGAC_v2_gene37868 Tp57577_TGAC_v2_gene37881 Tp57577_TGAC_v2_gene37934 Tp57577_TGAC_v2_gene37966 Tp57577_TGAC_v2_gene38003 Tp57577_TGAC_v2_gene38027 Tp57577_TGAC_v2_gene38030
Tp57577_TGAC_v2_gene38103 Tp57577_TGAC_v2_gene38118 Tp57577_TGAC_v2_gene38167 Tp57577_TGAC_v2_gene38173 Tp57577_TGAC_v2_gene3824 Tp57577_TGAC_v2_gene38337 Tp57577_TGAC_v2_gene38346 Tp57577_TGAC_v2_gene38365 Tp57577_TGAC_v2_gene38369 Tp57577_TGAC_v2_gene38373 Tp57577_TGAC_v2_gene38381 Tp57577_TGAC_v2_gene38394 Tp57577_TGAC_v2_gene38442 Tp57577_TGAC_v2_gene38445 Tp57577_TGAC_v2_gene38447 Tp57577_TGAC_v2_gene38449 Tp57577_TGAC_v2_gene38458 Tp57577_TGAC_v2_gene38547 Tp57577_TGAC_v2_gene38549 Tp57577_TGAC_v2_gene38586 Tp57577_TGAC_v2_gene38630 Tp57577_TGAC_v2_gene38652 Tp57577_TGAC_v2_gene38679 Tp57577_TGAC_v2_gene38698 Tp57577_TGAC_v2_gene38743
Tp57577_TGAC_v2_gene38771 Tp57577_TGAC_v2_gene38792 Tp57577_TGAC_v2_gene38824 Tp57577_TGAC_v2_gene38827 Tp57577_TGAC_v2_gene38843 Tp57577_TGAC_v2_gene38847 Tp57577_TGAC_v2_gene3887 Tp57577_TGAC_v2_gene38896 Tp57577_TGAC_v2_gene3893 Tp57577_TGAC_v2_gene38985 Tp57577_TGAC_v2_gene39001 Tp57577_TGAC_v2_gene39022 Tp57577_TGAC_v2_gene39050 Tp57577_TGAC_v2_gene39073 Tp57577_TGAC_v2_gene39098 Tp57577_TGAC_v2_gene39100 Tp57577_TGAC_v2_gene39106 Tp57577_TGAC_v2_gene39122 Tp57577_TGAC_v2_gene39163 Tp57577_TGAC_v2_gene39181 Tp57577_TGAC_v2_gene39186 Tp57577_TGAC_v2_gene39564 Tp57577_TGAC_v2_gene4164 Tp57577_TGAC_v2_gene4172 Tp57577_TGAC_v2_gene4185
Tp57577_TGAC_v2_gene4189 Tp57577_TGAC_v2_gene4190 Tp57577_TGAC_v2_gene4238 Tp57577_TGAC_v2_gene4303 Tp57577_TGAC_v2_gene4304 Tp57577_TGAC_v2_gene4338 Tp57577_TGAC_v2_gene4363 Tp57577_TGAC_v2_gene4428 Tp57577_TGAC_v2_gene4541 Tp57577_TGAC_v2_gene4608 Tp57577_TGAC_v2_gene4609 Tp57577_TGAC_v2_gene4614 Tp57577_TGAC_v2_gene4622 Tp57577_TGAC_v2_gene4684 Tp57577_TGAC_v2_gene4693 Tp57577_TGAC_v2_gene4700 Tp57577_TGAC_v2_gene4706 Tp57577_TGAC_v2_gene4761 Tp57577_TGAC_v2_gene4808 Tp57577_TGAC_v2_gene4850 Tp57577_TGAC_v2_gene4857 Tp57577_TGAC_v2_gene4860 Tp57577_TGAC_v2_gene4861 Tp57577_TGAC_v2_gene4874 Tp57577_TGAC_v2_gene5004
Tp57577_TGAC_v2_gene5013 Tp57577_TGAC_v2_gene5046 Tp57577_TGAC_v2_gene5067 Tp57577_TGAC_v2_gene5071 Tp57577_TGAC_v2_gene5126 Tp57577_TGAC_v2_gene5258 Tp57577_TGAC_v2_gene5345 Tp57577_TGAC_v2_gene5376 Tp57577_TGAC_v2_gene5532 Tp57577_TGAC_v2_gene5586 Tp57577_TGAC_v2_gene5625 Tp57577_TGAC_v2_gene5683 Tp57577_TGAC_v2_gene5693 Tp57577_TGAC_v2_gene5727 Tp57577_TGAC_v2_gene5747 Tp57577_TGAC_v2_gene5795 Tp57577_TGAC_v2_gene5861 Tp57577_TGAC_v2_gene5885 Tp57577_TGAC_v2_gene5932 Tp57577_TGAC_v2_gene5940 Tp57577_TGAC_v2_gene5974 Tp57577_TGAC_v2_gene5992 Tp57577_TGAC_v2_gene6015 Tp57577_TGAC_v2_gene6092 Tp57577_TGAC_v2_gene6234
Tp57577_TGAC_v2_gene625 Tp57577_TGAC_v2_gene6360 Tp57577_TGAC_v2_gene6426 Tp57577_TGAC_v2_gene6483 Tp57577_TGAC_v2_gene6532 Tp57577_TGAC_v2_gene6541 Tp57577_TGAC_v2_gene6585 Tp57577_TGAC_v2_gene6601 Tp57577_TGAC_v2_gene6603 Tp57577_TGAC_v2_gene6674 Tp57577_TGAC_v2_gene6739 Tp57577_TGAC_v2_gene6748 Tp57577_TGAC_v2_gene6886 Tp57577_TGAC_v2_gene6918 Tp57577_TGAC_v2_gene7520 Tp57577_TGAC_v2_gene7537 Tp57577_TGAC_v2_gene7551 Tp57577_TGAC_v2_gene7966 Tp57577_TGAC_v2_gene7985 Tp57577_TGAC_v2_gene8023 Tp57577_TGAC_v2_gene8036 Tp57577_TGAC_v2_gene8060 Tp57577_TGAC_v2_gene8184 Tp57577_TGAC_v2_gene8228 Tp57577_TGAC_v2_gene8341
Tp57577_TGAC_v2_gene8343 Tp57577_TGAC_v2_gene8344 Tp57577_TGAC_v2_gene8415 Tp57577_TGAC_v2_gene8522 Tp57577_TGAC_v2_gene8528 Tp57577_TGAC_v2_gene8550 Tp57577_TGAC_v2_gene8570 Tp57577_TGAC_v2_gene8578 Tp57577_TGAC_v2_gene8602 Tp57577_TGAC_v2_gene8662 Tp57577_TGAC_v2_gene8725 Tp57577_TGAC_v2_gene8733 Tp57577_TGAC_v2_gene8734 Tp57577_TGAC_v2_gene8737 Tp57577_TGAC_v2_gene8747 Tp57577_TGAC_v2_gene8806 Tp57577_TGAC_v2_gene8830 Tp57577_TGAC_v2_gene8867 Tp57577_TGAC_v2_gene8887 Tp57577_TGAC_v2_gene8909 Tp57577_TGAC_v2_gene9020 Tp57577_TGAC_v2_gene9048 Tp57577_TGAC_v2_gene9213 Tp57577_TGAC_v2_gene9335 Tp57577_TGAC_v2_gene9436
Tp57577_TGAC_v2_gene9464 Tp57577_TGAC_v2_gene9591 Tp57577_TGAC_v2_gene9646 Tp57577_TGAC_v2_gene9713 Tp57577_TGAC_v2_gene9811 Tp57577_TGAC_v2_gene9906
